MapMan bin: Cell cycle > interphase > DNA replication > maturation
Species: Ostreococcus lucimarinus
Database: MapMan bin assignment (Mercator4 X4, Ensembl Plants 39)
Identifier: 13.2.2.4
Parent bin: Cell cycle > interphase > DNA replication
Child terms with annotated genes: Cell cycle > interphase > DNA replication > maturation > flap structure-specific endonuclease (FEN1) (1); Cell cycle > interphase > DNA replication > maturation > DNA ligase (LIG1) (1); Cell cycle > interphase > DNA replication > maturation > auxiliary factor (JHS1/DNA2) (1)

Cell cycle > interphase > DNA replication > maturation > flap structure-specific endonuclease (FEN1) (1):
OSTLU_42373

Cell cycle > interphase > DNA replication > maturation > DNA ligase (LIG1) (1):
OSTLU_16988

Cell cycle > interphase > DNA replication > maturation > auxiliary factor (JHS1/DNA2) (1):
- OSTLU_37931 (predicted protein)
